3-deoxy-D-manno-octulosonate biosynthesis in Methylobacterium planeticum

Class: Carbohydrate biosynthesis. Proteins placed by automatic annotation (unreviewed entries).

Sub-pathway: 3-deoxy-D-manno-octulosonate from D-ribulose 5-phosphate
Step 2 of 3: 3-deoxy-8-phosphooctulonate synthase (EC 2.5.1.55). Genes: kdsA (F6X51_12565, A0A6N6MTV6)
  D-arabinose 5-phosphate + phosphoenolpyruvate + H2O = 3-deoxy-alpha-D-manno-2-octulosonate-8-phosphate + phosphate [RHEA:14053]
